Arginine biosynthesis in Humibacter BT305

Genome GCA_003347035.1 (Actinomycetota); 12 of 12 orthologous groups present.

- ArgA, N-acetylglutamate synthase (COG1246; EC 2.3.1.1): DVJ78_03740 (AXH37145.1, 177 aa), DVJ78_05815 (AXH34992.1, 154 aa), DVJ78_16655 (AXH36825.1, 173 aa)
  L-glutamate + acetyl-CoA = N-acetyl-L-glutamate + CoA + H(+)
- ArgJ, Glutamate N-acetyltransferase (ornithine transacetylase) (COG1364; EC 2.3.1.1;EC 2.3.1.35): DVJ78_13970 (AXH36376.1, 386 aa)
  L-glutamate + acetyl-CoA = N-acetyl-L-glutamate + CoA + H(+); N(2)-acetyl-L-ornithine + L-glutamate = N-acetyl-L-glutamate + L-ornithine
- ArgB, N-acetylglutamate kinase (COG0548; EC 2.7.2.8): DVJ78_13965 (AXH36375.1, 302 aa)
  N-acetyl-L-glutamate + ATP = N-acetyl-L-glutamyl 5-phosphate + ADP
- ArgC, N-acetyl-gamma-glutamylphosphate reductase (COG0002; EC 1.2.1.38): DVJ78_13975 (AXH36377.1, 348 aa)
  N-acetyl-L-glutamate 5-semialdehyde + phosphate + NADP(+) = N-acetyl-L-glutamyl 5-phosphate + NADPH + H(+)
- ArgD, Acetylornithine aminotransferase (COG0160; EC 2.6.1.11): DVJ78_03865 (AXH34662.1, 464 aa), DVJ78_05955 (AXH35018.1, 446 aa), DVJ78_09050 (AXH35536.1, 443 aa), DVJ78_13265 (AXH36262.1, 454 aa)
  N(2)-acetyl-L-ornithine + 2-oxoglutarate = N-acetyl-L-glutamate 5-semialdehyde + L-glutamate
- ArgD, Acetylornithine aminotransferase (COG4992; EC 2.6.1.11;EC 2.6.1.17): DVJ78_01145 (AXH37070.1, 418 aa), DVJ78_13960 (AXH37360.1, 384 aa)
  N(2)-acetyl-L-ornithine + 2-oxoglutarate = N-acetyl-L-glutamate 5-semialdehyde + L-glutamate; N-succinyl-(2S,6S)-2,6-diaminopimelate + 2-oxoglutarate = (S)-2-succinylamino-6-oxoheptanedioate + L-glutamate
- ArgE, Acetylornithine deacetylase (COG0624; EC 3.5.1.16): DVJ78_09115 (AXH35545.1, 426 aa), DVJ78_09870 (AXH35670.1, 364 aa), DVJ78_10695 (AXH35807.1, 444 aa), DVJ78_12000 (AXH36039.1, 436 aa), DVJ78_12860 (AXH36192.1, 473 aa)
  N(2)-acetyl-L-ornithine + H2O = L-ornithine + acetate
- CarA, Carbamoylphosphate synthase small subunit (COG0505; EC 6.3.5.5): DVJ78_11505 (AXH37313.1, 382 aa)
  hydrogencarbonate + L-glutamine + 2 ATP + H2O = carbamoyl phosphate + L-glutamate + 2 ADP + phosphate + 2 H(+)
- CarB, Carbamoylphosphate synthase large subunit (COG0458; EC 6.3.5.5): DVJ78_11510 (AXH35951.1, 1094 aa)
  hydrogencarbonate + L-glutamine + 2 ATP + H2O = carbamoyl phosphate + L-glutamate + 2 ADP + phosphate + 2 H(+)
- ArgF, Ornithine carbamoyltransferase (COG0078; EC 2.1.3.3): DVJ78_13955 (AXH36374.1, 311 aa)
  carbamoyl phosphate + L-ornithine = L-citrulline + phosphate + H(+)
- ArgG, Argininosuccinate synthase (COG0137; EC 6.3.4.5): DVJ78_06330 (AXH35079.1, 480 aa)
  L-citrulline + L-aspartate + ATP = 2-(N(omega)-L-arginino)succinate + AMP + diphosphate + H(+)
- ArgH, Argininosuccinate lyase (COG0165; EC 4.3.2.1): DVJ78_13950 (AXH36373.1, 482 aa)
  2-(N(omega)-L-arginino)succinate = fumarate + L-arginine
